S-adenosyl-L-methionine biosynthesis in Persicitalea jodogahamensis

Class: Amino-acid biosynthesis. Proteins placed by automatic annotation (unreviewed entries).

Sub-pathway: S-adenosyl-L-methionine from L-methionine
Step 1 of 1: methionine adenosyltransferase (EC 2.5.1.6). Genes: metK (GCM10007390_23180, A0A8J3D971)
  L-methionine + ATP + H2O = S-adenosyl-L-methionine + phosphate + diphosphate [RHEA:21080]
